L-phenylalanine degradation in Noviherbaspirillum galbum

Class: Amino-acid degradation. Proteins placed by automatic annotation (unreviewed entries).

Sub-pathway: acetoacetate and fumarate from L-phenylalanine
Step 1 of 6: phenylalanine 4-monooxygenase (EC 1.14.16.1). Genes: G3574_24650 (A0A6B3SY96)
  (6R)-L-erythro-5,6,7,8-tetrahydrobiopterin + L-phenylalanine + O2 = (4aS,6R)-4a-hydroxy-L-erythro-5,6,7,8-tetrahydrobiopterin + L-tyrosine [RHEA:20273]

Not placed at a step:
Other members. Genes: fahA (G3574_18490, A0A6B3SQN3)
